One subsystem of Path2Models BMID000000140800, a genome-scale metabolic model of Pseudovibrio sp. (strain FO-BEG1): 15 reactions and 14 genes.
The model assigns no subsystems; reactions are grouped by the KEGG pathway of their KEGG reaction, so a group may be only a fragment of its pathway. Arrows are two-way because the pipeline did not curate directions.

reaction | equation | compartment | EC | gene rule | PMID
Acetyl-CoA:acetyl-CoA C-acetyltransferase | CoA + acetoacetyl-CoA(4-) ⇌ 2 acetyl-CoA(4-) | intracellular | 2.3.1.16, 2.3.1.9 | PSE_0174 or PSE_1228 or PSE_1730 or PSE_p0060 | -
1-Deoxy-D-xylulose-5-phosphate pyruvate-lyase (carboxylating) | H(+) + pyruvate + D-glyceraldehyde 3-phosphate ⇌ CO(2) + 1-deoxy-D-xylulose 5-phosphate(2-) | intracellular | 2.2.1.7 | PSE_1658 | -
1-Deoxy-D-xylulose-5-phosphate isomeroreductase | H(+) + NADPH + 1-deoxy-D-xylulose 5-phosphate(2-) ⇌ 2-C-methyl-D-erythritol 4-phosphate(2-) + NADP(+) | intracellular | 1.1.1.267 | PSE_3405 | -
CTP: 2-C-Methyl-D-erythritol 4-phosphate cytidylyltransferase | H(+) + diphosphate(3-) + 4-CDP-2-C-methyl-D-erythritol(2-) ⇌ H(+) + 2-C-methyl-D-erythritol 4-phosphate(2-) + CTP(3-) | intracellular | 2.7.7.60 | PSE_0947 or PSE_3279 | -
dimethyallyl diphosphate:NADP+ oxidoreductase | Dimethylallyl diphosphate + H2O + NADP(+) ⇌ H(+) + NADPH + 1-hydroxy-2-methyl-2-(E)-butenyl 4-diphosphate | intracellular | 1.17.1.2 | PSE_1573 | -
(E)-4-hydroxy-3-methylbut-2-en-1-yl-diphosphate:oxidized ferredoxin oxidoreductase (hydrating) | H(+) + 2-C-methyl-D-erythritol 2,4-cyclic diphosphate(2-) + 2 reduced ferredoxin ⇌ 2 oxidized ferredoxin + H2O + 1-hydroxy-2-methyl-2-(E)-butenyl 4-diphosphate | intracellular | 1.17.7.1 | PSE_0085 | -
R08210 | Dimethylallyl diphosphate + H2O + NAD(+) ⇌ H(+) + NADH(2-) + 1-hydroxy-2-methyl-2-(E)-butenyl 4-diphosphate | intracellular | 1.17.1.2 | PSE_1573 | -
isopentenyl-diphosphate:NAD(P)+ oxidoreductase | H2O + NADP(+) + Isopentenyl diphosphate ⇌ H(+) + NADPH + 1-hydroxy-2-methyl-2-(E)-butenyl 4-diphosphate | intracellular | 1.17.1.2 | PSE_1573 | -
isopentenyl-diphosphate:NAD+ oxidoreductase | H2O + NAD(+) + Isopentenyl diphosphate ⇌ H(+) + NADH(2-) + 1-hydroxy-2-methyl-2-(E)-butenyl 4-diphosphate | intracellular | 1.17.1.2 | PSE_1573 | -
ATP:4-(Cytidine 5'-diphospho)-2-C-methyl-D-erythritol 2-phosphotransferase | H(+) + 4-CDP-2-C-methyl-D-erythritol 2-phosphate + ADP ⇌ 4-CDP-2-C-methyl-D-erythritol(2-) + ATP | intracellular | 2.7.1.148 | PSE_4004 | -
2-Phospho-4-(cytidine 5'-diphospho)-2-C-methyl-D-erythritol CMP-lyase (cyclizing) | 4-CDP-2-C-methyl-D-erythritol 2-phosphate ⇌ 2-C-methyl-D-erythritol 2,4-cyclic diphosphate(2-) + CMP | intracellular | 4.6.1.12 | PSE_3279 | -
GPPSYN-RXN | Dimethylallyl diphosphate + Isopentenyl diphosphate ⇌ Geranyl diphosphate + diphosphate(3-) | intracellular | 2.5.1.1, 2.5.1.10, 2.5.1.29 | PSE_0185 | -
Geranyl-diphosphate:isopentenyl-diphosphate geranyltrans-transferase | Geranyl diphosphate + Isopentenyl diphosphate ⇌ diphosphate(3-) + Farnesyl diphosphate | intracellular | 2.5.1.1, 2.5.1.10, 2.5.1.29 | PSE_0185 | -
(2E,6E)-farnesyl-diphosphate:isopentenyl-diphosphate cistransferase (adding 8 isopentenyl units) | Farnesyl diphosphate + 8 Isopentenyl diphosphate ⇌ 8 diphosphate(3-) + Undecaprenyl diphosphate | intracellular | 2.5.1.31 | PSE_3407 | -
(2E,6E)-farnesyl-diphosphate:isopentenyl-diphosphate farnesyltranstransferase (adding 5 isopentenyl units) | Farnesyl diphosphate + 5 Isopentenyl diphosphate ⇌ 5 diphosphate(3-) + all-trans-Octaprenyl diphosphate | intracellular | 2.5.1.90 | PSE_4008 | -

Genes: PSE_0174, PSE_1228, PSE_1730, PSE_p0060, PSE_1658, PSE_3405, PSE_0947, PSE_3279, PSE_4004, PSE_0085, PSE_1573, PSE_0185, PSE_3407, PSE_4008

Subsystem: Terpenoid backbone biosynthesis